# Retinol metabolism - Alexandromys fortis (reed vole)
KEGG pathway mfot00830
Organism: Alexandromys fortis (reed vole) (Eukaryotes > Animals > Mammals > Rodents)
Genes are placed on KEGG's reference pathway by orthology. The organism may not use every step.
Class: Metabolism > Metabolism of cofactors and vitamins

Reactions
* beta-Carotene => Retinal. beta-Carotene + Oxygen <=> 2 Retinal (R00032, EC 1.13.11.63). Catalysed by beta-carotene 15,15'-dioxygenase: Bco1 (126502803).
* Retinal => Retinoate. Retinal + NAD+ + H2O <=> Retinoate + NADH + H+ (R02123, EC 1.2.1.36). Catalysed by retinal dehydrogenase: Aldh1a2 (126491277), Aldh1a3 (126505902), 126510746, 126510749, 126510753, 126510763, 126510784.
* Retinoate => all-trans-Retinoyl-beta-glucuronide. Retinoate + UDP-glucuronate <=> all-trans-Retinoyl-beta-glucuronide + UDP (R02902, EC 2.4.1.17). Catalysed by glucuronosyltransferase: 126489061, 126489062, 126489063, 126489064, 126489066, 126489067, 126489487, 126506227, 126506291, 126506292, 126506293, 126506294, 126506295, 126506298, 126506606, 126514270.
* Retinoate => all-trans-18-Hydroxyretinoic acid. Retinoate + [Reduced NADPH---hemoprotein reductase] + Oxygen <=> all-trans-18-Hydroxyretinoic acid + [Oxidized NADPH---hemoprotein reductase] + H2O (R08390, EC 1.14.14.1, 1.14.14.-). Catalysed by cytochrome P450 family 1 subfamily A1: 126507531; cytochrome P450 family 2 subfamily A: 126491011, 126491012, 126491013, 126491017, 126492534, 126492562; cytochrome P450 family 2 subfamily B: 126491014, 126491015, 126491016, 126491474, 126492551, 126492557, 126492560, 126494574, 126494580; cytochrome P450 family 2 subfamily C: 126503086, 126511071, 126511077, 126511085; cytochrome P450 family 3 subfamily A: 126492995, 126492996, 126492997, 126495128, 126495325, 126495330, 126495331, 126495469; long-chain fatty acid omega-monooxygenase: 126495749, 126495750, 126515836, 126515837; cytochrome P450 family 26 subfamily A: Cyp26a1 (126511131); cytochrome P450 family 26 subfamily B: Cyp26b1 (126515368); cytochrome P450 family 26 subfamily C: Cyp26c1 (126511142).
* Retinoate => all-trans-5,6-Epoxyretinoic acid. Retinoate + NADPH + H+ + Oxygen <=> all-trans-5,6-Epoxyretinoic acid + NADP+ + H2O (R08391, EC 1.14.14.1). Catalysed by cytochrome P450 family 2 subfamily A: 126491011, 126491012, 126491013, 126491017, 126492534, 126492562; cytochrome P450 family 2 subfamily B: 126491014, 126491015, 126491016, 126491474, 126492551, 126492557, 126492560, 126494574, 126494580; cytochrome P450 family 2 subfamily S1: Cyp2s1 (126494583); cytochrome P450 family 3 subfamily A: 126492995, 126492996, 126492997, 126495128, 126495325, 126495330, 126495331, 126495469.
* Retinoate => all-trans-4-Hydroxyretinoic acid. Retinoate + [Reduced NADPH---hemoprotein reductase] + Oxygen <=> all-trans-4-Hydroxyretinoic acid + [Oxidized NADPH---hemoprotein reductase] + H2O (R08392, EC 1.14.14.1, 1.14.14.-). Catalysed by cytochrome P450 family 1 subfamily A1: 126507531; cytochrome P450 family 1 subfamily A2: 126507532, 126507533, 126507534; cytochrome P450 family 2 subfamily A: 126491011, 126491012, 126491013, 126491017, 126492534, 126492562; cytochrome P450 family 2 subfamily B: 126491014, 126491015, 126491016, 126491474, 126492551, 126492557, 126492560, 126494574, 126494580; cytochrome P450 family 2 subfamily C: 126503086, 126511071, 126511077, 126511085; cytochrome P450 family 2 subfamily S1: Cyp2s1; cytochrome P450 family 2 subfamily W1: Cyp2w1 (126514363); cytochrome P450 family 3 subfamily A: 126492995, 126492996, 126492997, 126495128, 126495325, 126495330, 126495331, 126495469; cytochrome P450 family 26 subfamily A: Cyp26a1; cytochrome P450 family 26 subfamily B: Cyp26b1; cytochrome P450 family 26 subfamily C: Cyp26c1.
* Retinal => Retinoate. Retinal + Oxygen + H2O <=> Retinoate + Hydrogen peroxide (R02125, EC 1.2.3.1). Catalysed by aldehyde oxidase: 126511776, 126511844, 126511892.
* 11-cis-Retinal <=> 11-cis-Retinol. 11-cis-Retinol + NAD+ <=> 11-cis-Retinal + NADH + H+ (R03048, EC 1.1.1.315, 1.1.1.-). Catalysed by 11-cis-retinol dehydrogenase / 3alpha-hydroxysteroid dehydrogenase: Rdh5 (126492053); retinol dehydrogenase 10: Rdh10 (126501428).
* 11-cis-Retinol => 11-cis-Retinyl palmitate. Palmitoyl-CoA + 11-cis-Retinol <=> CoA + 11-cis-Retinyl palmitate (R08381, EC 2.3.1.76). Catalysed by diacylglycerol O-acyltransferase 1: Dgat1 (126503327).
* 11-cis-Retinol => 11-cis-Retinyl palmitate. Palmitoylphosphatidylcholine + 11-cis-Retinol <=> 11-cis-Retinyl palmitate + 2-Acyl-sn-glycero-3-phosphocholine (R08389, EC 2.3.1.135). Catalysed by phosphatidylcholine-retinol O-acyltransferase: Lrat (126511608).
* 11-cis-Retinal <=> 11-cis-Retinol. 11-cis-Retinol + NADP+ <=> 11-cis-Retinal + NADPH + H+ (R08380, EC 1.1.1.-). Catalysed by retinol dehydrogenase 10: Rdh10; retinol dehydrogenase 11: Rdh11 (126511396).
* 9-cis-Retinol <=> 9-cis-Retinal. 9-cis-Retinol + NAD+ <=> 9-cis-Retinal + NADH + H+ (R08382, EC 1.1.1.315). Catalysed by 11-cis-retinol dehydrogenase / 3alpha-hydroxysteroid dehydrogenase: Rdh5.
* 9-cis-Retinal => 9-cis-Retinoic acid. 9-cis-Retinal + Oxygen + H2O <=> 9-cis-Retinoic acid + Hydrogen peroxide (R08384, EC 1.2.3.1). Catalysed by aldehyde oxidase: 126511776, 126511844, 126511892.
* 9-cis-Retinal => 9-cis-Retinoic acid. 9-cis-Retinal + NAD+ + H2O <=> 9-cis-Retinoic acid + NADH + H+ (R08385, EC 1.2.1.36). Catalysed by retinal dehydrogenase: Aldh1a2, Aldh1a3, 126510746, 126510749, 126510753, 126510763, 126510784.
* 9-cis-Retinol <=> 9-cis-Retinal. 9-cis-Retinol + NADP+ <=> 9-cis-Retinal + NADPH + H+ (R08383, EC 1.1.1.-). Catalysed by dehydrogenase/reductase SDR family member 4: 126490879; retinol dehydrogenase 11: Rdh11; retinol dehydrogenase 12: Rdh12 (126511471).
* Retinol <=> Retinal. Retinol + NAD+ <=> Retinal + NADH + H+ (R02124, EC 1.1.1.1, 1.1.1.105). Catalysed by S-(hydroxymethyl)glutathione dehydrogenase / alcohol dehydrogenase: 126488347, 126512462; retinol dehydrogenase / 3alpha-hydroxysteroid dehydrogenase: Dhrs9 (126489375); 17beta-estradiol 17-dehydrogenase / all-trans-retinol dehydrogenase (NAD+) / 3alpha(17beta)-hydroxysteroid dehydrogenase (NAD+): 126492032; alcohol dehydrogenase 1/7: 126488345, 126491271, Adh7 (126491273), 126496003; alcohol dehydrogenase 6: 126488339; alcohol dehydrogenase 4: Adh4 (126488344); all-trans-retinol dehydrogenase (NAD+): 126486605; dehydrogenase/reductase SDR family member 7C: Dhrs7c (126514091).
* Retinol => Retinyl ester. Acyl-CoA + Retinol <=> CoA + Retinyl ester (R02366, EC 2.3.1.76). Catalysed by diacylglycerol O-acyltransferase 1: Dgat1; diacylglycerol O-acyltransferase 2-like protein 4: Awat2 (126487051).
* Retinol <=> Retinyl palmitate. Palmitoyl-CoA + Retinol <=> CoA + Retinyl palmitate (R02367, EC 2.3.1.76). Catalysed by diacylglycerol O-acyltransferase 1: Dgat1; diacylglycerol O-acyltransferase 2-like protein 4: Awat2.
* Retinol => all-trans-13,14-Dihydroretinol. all-trans-13,14-Dihydroretinol + Acceptor <=> Retinol + Reduced acceptor (R07163, EC 1.3.99.23). Catalysed by all-trans-retinol 13,14-reductase: 126493274, 126493275.
* Retinol <=> Retinal. Retinol + NADP+ <=> Retinal + NADPH + H+ (R08379, EC 1.1.1.300, 1.1.1.-). Catalysed by short-chain dehydrogenase/reductase 3: Dhrs3 (126508156); dehydrogenase/reductase SDR family member 4: 126490879; retinol dehydrogenase 8: Rdh8 (126490535); retinol dehydrogenase 10: Rdh10; retinol dehydrogenase 11: Rdh11; retinol dehydrogenase 12: Rdh12; retinol dehydrogenase 13: Rdh13 (126493678), 126493690.
* Retinol => Retinyl ester. Phosphatidylcholine + Retinol <=> 2-Acyl-sn-glycero-3-phosphocholine + Retinyl ester (R08387, EC 2.3.1.135). Catalysed by phosphatidylcholine-retinol O-acyltransferase: Lrat.
* Retinyl ester => 11-cis-Retinol. Retinyl ester + H2O <=> 11-cis-Retinol + Fatty acid (R08388, EC 3.1.1.64). Catalysed by retinoid isomerohydrolase / lutein isomerase: Rpe65 (126506141).
